Coenzyme A biosynthesis in Desulfosporosinus fructosivorans

Class: Cofactor biosynthesis. Proteins placed by automatic annotation (unreviewed entries).

Sub-pathway: CoA from (R)-pantothenate
Step 1 of 5: pantothenate kinase (EC 2.7.1.33). Genes: coaX (E4K67_18510, A0A4Z0R086)
  (R)-pantothenate + ATP = (R)-4'-phosphopantothenate + ADP + H(+) [RHEA:16373]
Step 3 of 5: phosphopantothenoylcysteine decarboxylase (EC 4.1.1.36); phosphopantothenate--cysteine ligase (CTP) (EC 6.3.2.5). Genes: coaBC (E4K67_03835, A0A4Z0RCD5)
  N-[(R)-4-phosphopantothenoyl]-L-cysteine + H(+) = (R)-4'-phosphopantetheine + CO2 [RHEA:16793]
  (R)-4'-phosphopantothenate + L-cysteine + CTP = N-[(R)-4-phosphopantothenoyl]-L-cysteine + CMP + diphosphate + H(+) [RHEA:19397]
Step 4 of 5: pantetheine-phosphate adenylyltransferase (EC 2.7.7.3). Genes: coaD (E4K67_05345, A0A4Z0R7X5)
  (R)-4'-phosphopantetheine + ATP + H(+) = 3'-dephospho-CoA + diphosphate [RHEA:19801]
Step 5 of 5: dephospho-CoA kinase (EC 2.7.1.24). Genes: coaE (E4K67_05135, A0A4Z0R6U5)
  3'-dephospho-CoA + ATP = ADP + CoA + H(+) [RHEA:18245]
